1,6-anhydro-N-acetylmuramate degradation in Aliidiomarina haloalkalitolerans

Class: Amino-sugar metabolism. Proteins placed by automatic annotation (unreviewed entries).

Member: anhydro-N-acetylmuramic acid kinase (EC 2.7.1.170). Genes: anmK (CWE06_07040, A0A432VTJ3)
  1,6-anhydro-N-acetyl-beta-muramate + ATP + H2O = N-acetyl-D-muramate 6-phosphate + ADP + H(+) [RHEA:24952]
